Vitamin B6 metabolism - Caldivirga maquilingensis
KEGG pathway cma00750
Organism: Caldivirga maquilingensis (Prokaryotes > Archaea > Thermoproteota > Caldivirga)
Projected from a reference pathway through KEGG orthologs, so not all of it need apply to this organism.
Class: Metabolism > Metabolism of cofactors and vitamins

Reactions
* D-Ribose 5-phosphate + D-Glyceraldehyde 3-phosphate + L-Glutamine => Pyridoxal phosphate. D-Ribose 5-phosphate + D-Glyceraldehyde 3-phosphate + L-Glutamine <=> Pyridoxal phosphate + L-Glutamate + 3 H2O + Orthophosphate (R10089, EC 4.3.3.6). Catalysed by pyridoxal 5'-phosphate synthase pdxS subunit: Cmaq_1788; pyridoxal 5'-phosphate synthase pdxT subunit: Cmaq_1787.
* O-Phospho-4-hydroxy-L-threonine => 4-Hydroxy-L-threonine. O-Phospho-4-hydroxy-L-threonine + H2O <=> 4-Hydroxy-L-threonine + Orthophosphate (R05086, EC 4.2.3.1). Catalysed by threonine synthase: Cmaq_1771, Cmaq_1074, Cmaq_0358.

Modules complete in this genome
* Pyridoxal phosphate biosynthesis, R5P + glyceraldehyde-3P + glutamine => pyridoxal-P (M00916)
